Hydrogen sulfide biosynthesis in Streptomyces azureus

Class: Sulfur metabolism. Proteins placed by automatic annotation (unreviewed entries).

Sub-pathway: sulfite from sulfate
Step 1 of 3: sulfate adenylyltransferase (EC 2.7.7.4). Genes: cysD (SAZU_2186, A0A0K8PJ72)
  sulfate + ATP + H(+) = adenosine 5'-phosphosulfate + diphosphate [RHEA:18133]
Step 2 of 3: adenylyl-sulfate kinase (EC 2.7.1.25). Genes: cysC (SAZU_2187, A0A0K8PHT0)
  adenosine 5'-phosphosulfate + ATP = 3'-phosphoadenylyl sulfate + ADP + H(+) [RHEA:24152]
